AGORA2 Streptococcus pasteurianus ATCC 43144: Ubiquinone and other terpenoid-quinone biosynthesis
Organism: Streptococcus pasteurianus ATCC 43144
10 reactions and 1 gene.

- 2-Octaprenyl-6-methoxyphenol + 2 ATP + 3 H2O + NAD+ → 2-Octaprenyl-6-methoxy-1,4-benzoquinol + 2 ADP + 3 H+ + NADH + 2 phosphate in the cytosol. 2-octaprenyl-6-methoxyphenol hydroxylase (anaerobic) (EC 1.14.13.-), no gene assigned.
- 2-Octaprenyl-6-methoxy-1,4-benzoquinol + S-Adenosyl-L-methionine → 2-Octaprenyl-3-methyl-6-methoxy- 1,4-benzoquinol + S-Adenosyl-L-homocysteine + H+ in the cytosol. 2-Octaprenyl-6-methoxy-benzoquinol methylase (EC 2.1.1.201), no gene assigned.
- 2-Octaprenyl-3-methyl-6-methoxy- 1,4-benzoquinol + 2 ATP + 3 H2O + NAD+ → 2-Octaprenyl-3-methyl-5-hydroxy-6-methoxy-1,4-benzoquinol + 2 ADP + 3 H+ + NADH + 2 phosphate in the cytosol. 2-Octaprenyl-3-methyl-6-methoxy-1,4-benzoquinol hydroxylase (anaerobic) (EC 1.14.13.-), no gene assigned.
- 2-Octaprenyl-3-methyl-5-hydroxy-6-methoxy-1,4-benzoquinol + S-Adenosyl-L-methionine → S-Adenosyl-L-homocysteine + H+ + Ubiquinol-8 in the cytosol. 3-Dimethylubiquinonol 3-methyltransferase (EC 2.1.1.64), no gene assigned.
- S-Adenosyl-L-homocysteine + H+ + Menaquinone 7 → 2-Demethylmenaquinone 7 + S-Adenosyl-L-methionine in the cytosol. S-adenosylmethione:2-demthylmenaquinone methyltransferase (menaquinone 7), reversed (EC 2.1.1.163), no gene assigned.
- 2-Demethylmenaquinone 7 + CO2 + NADH + Diphosphate → 1,4-Dihydroxy-2-naphthoate + all-trans-Heptaprenyl diphosphate + NAD+ in the cytosol. 1,4-dihydroxy-2-naphthoate polyprenyltransferase (EC 2.5.1.74), no gene assigned.
- 1,4-Dihydroxy-2-naphthoate + H+ + all-trans-Octaprenyl diphosphate → 2-Demethylmenaquinol 8 + CO2 + Diphosphate in the cytosol. 1,4-dihydroxy-2-naphthoate octaprenyltransferase (EC 2.5.1.74), no gene assigned.
- 2-Demethylmenaquinol 8 + S-Adenosyl-L-methionine → S-Adenosyl-L-homocysteine + H+ + Menaquinol 8 in the cytosol. S-adenosylmethione:2-demthylmenaquinole methyltransferase (menaquinone 8) (EC 2.1.1.163), no gene assigned.
- 2-Octaprenylphenol + 2 ATP + 3 H2O + NAD+ → 2-Octaprenyl-6-hydroxyphenol + 2 ADP + 3 H+ + NADH + 2 phosphate in the cytosol. 2-Octaprenylphenol hydroxylase (anaerobic), no gene assigned.
- ATP + CoA + o-Succinylbenzoate → AMP + Diphosphate + O-Succinylbenzoyl-CoA in the cytosol. o-succinylbenzoate-CoA ligase (EC 6.2.1.26), encoded by SGPB_RS09600.